Triacylglycerol biosynthesis in Puccinia graminis f. sp. tritici CRL 75-36-700-3

Class: Glycerolipid metabolism. Proteins placed by automatic annotation (unreviewed entries).

Member: diacylglycerol O-acyltransferase (EC 2.3.1.20). Genes: PGTG_14227 (E3KWZ5)
  an acyl-CoA + a 1,2-diacyl-sn-glycerol = a triacyl-sn-glycerol + CoA [RHEA:10868]
